Adenosylcobalamin biosynthesis in Falsochrobactrum shanghaiense

Class: Cofactor biosynthesis. Proteins placed by automatic annotation (unreviewed entries).

Sub-pathway: cob(II)yrinate a,c-diamide from precorrin-2 (aerobic route)
Step 9 of 10: hydrogenobyrinic acid a,c-diamide synthase (glutamine-hydrolyzing) (EC 6.3.5.9). Genes: cobB (DKP76_07955, A0A316JR54)
  hydrogenobyrinate + 2 L-glutamine + 2 ATP + 2 H2O = hydrogenobyrinate a,c-diamide + 2 L-glutamate + 2 ADP + 2 phosphate + 2 H(+) [RHEA:12544]

Sub-pathway: adenosylcobalamin from cob(II)yrinate a,c-diamide
Step 2 of 7: corrinoid adenosyltransferase (EC 2.5.1.17). Genes: cobO (DKP76_07930, A0A316JAK6), DKP76_03615 (A0A316JEC0)
  2 cob(II)alamin + reduced [electron-transfer flavoprotein] + 2 ATP = 2 adenosylcob(III)alamin + 2 triphosphate + oxidized [electron-transfer flavoprotein] + 3 H(+) [RHEA:28671]
  2 cob(II)yrinate a,c diamide + reduced [electron-transfer flavoprotein] + 2 ATP = 2 adenosylcob(III)yrinate a,c-diamide + 2 triphosphate + oxidized [electron-transfer flavoprotein] + 3 H(+) [RHEA:11528]
Step 5 of 7: adenosylcobinamide-phosphate guanylyltransferase (EC 2.7.7.62); adenosylcobinamide kinase (EC 2.7.1.156). Genes: DKP76_07925 (A0A316J803)
  adenosylcob(III)inamide phosphate + GTP + H(+) = adenosylcob(III)inamide-GDP + diphosphate [RHEA:22712]
  adenosylcob(III)inamide + ATP = adenosylcob(III)inamide phosphate + ADP + H(+) [RHEA:15769]
  adenosylcob(III)inamide + GTP = adenosylcob(III)inamide phosphate + GDP + H(+) [RHEA:15765]
Step 7 of 7: adenosylcobinamide-GDP ribazoletransferase (EC 2.7.8.26). Genes: cobS (DKP76_09825, A0A316J968)
  alpha-ribazole + adenosylcob(III)inamide-GDP = adenosylcob(III)alamin + GMP + H(+) [RHEA:16049]
  alpha-ribazole 5'-phosphate + adenosylcob(III)inamide-GDP = adenosylcob(III)alamin 5'-phosphate + GMP + H(+) [RHEA:23560]

Not placed at a step:
Member: threonine-phosphate decarboxylase (EC 4.1.1.81). Genes: DKP76_07960 (A0A316J8S6)
  O-phospho-L-threonine + H(+) = (R)-1-aminopropan-2-yl phosphate + CO2 [RHEA:11492]
Other members. Genes: cobD (DKP76_07965, A0A316J711), cobQ (DKP76_07920, A0A316JEX9)
